Organism: Gordonia neofelifaecis NRRL B-59395. Proteins placed by automatic annotation (unreviewed entries).

Sub-pathway: pyridoxine 5'-phosphate from D-erythrose 4-phosphate
Step 3 of 5: phosphoserine transaminase (EC 2.6.1.52). Genes: serC (SCNU_14556, F1YLW7)
  4-(phosphooxy)-L-threonine + 2-oxoglutarate = (R)-3-hydroxy-2-oxo-4-phosphooxybutanoate + L-glutamate [RHEA:16573]
  O-phospho-L-serine + 2-oxoglutarate = 3-phosphooxypyruvate + L-glutamate [RHEA:14329]

Pathway: pyridoxine 5'-phosphate biosynthesis (cofactor biosynthesis) in Gordonia neofelifaecis NRRL B-59395.
